Folate Metabolism in Corallococcus coralloides DSM 2259
Subsystem of EMBL GEMs Corallococcus coralloides DSM 2259, a genome-scale metabolic model of Corallococcus coralloides DSM 2259. It holds 9 reactions and 8 genes.
The model file names no subsystems; reactions are grouped by the subsystem or pathway that their identifiers have in BiGG, VMH, KEGG or MetaCyc, so a group may be only a fragment of its pathway.

- Glycolaldehyde + H2O + Nicotinamide adenine dinucleotide => Glycolate + 2 H+ + Nicotinamide adenine dinucleotide - reduced in the cytosol. Glycolaldehyde dehydrogenase (EC 1.2.1.21), encoded by WP_014393388.1 or WP_014394998.1 or WP_014398909.1.
- ATP + 2 Amino 4 hydroxy 6 hydroxymethyl 7 8 dihydropteridine => AMP + H+ + 2 Amino 4 hydroxy 6 hydroxymethyl 7 8 dihydropteridine diphosphate in the cytosol. 2-amino-4-hydroxy-6-hydroxymethyldihydropteridine diphosphokinase, no gene assigned.
- 4-Aminobenzoate + 2 Amino 4 hydroxy 6 hydroxymethyl 7 8 dihydropteridine diphosphate => Dihydropteroate + Diphosphate in the cytosol. Dihydropteroate synthase (EC 2.5.1.15), encoded by WP_014396360.1.
- 5,10-Methylenetetrahydrofolate + Nicotinamide adenine dinucleotide phosphate <=> 5,10-Methenyltetrahydrofolate + Nicotinamide adenine dinucleotide phosphate - reduced in the cytosol. Methylenetetrahydrofolate dehydrogenase (NADP) (EC 1.5.1.5), encoded by WP_014397810.1.
- H2O + 5,10-Methenyltetrahydrofolate <=> 10-Formyltetrahydrofolate + H+ in the cytosol. Methenyltetrahydrofolate cyclohydrolase (EC 3.5.4.9), encoded by WP_014397810.1.
- 10-Formyltetrahydrofolate + H2O => Formate + H+ + 5,6,7,8-Tetrahydrofolate in the cytosol. Formyltetrahydrofolate deformylase (EC 3.5.1.10), encoded by WP_014394370.1.
- 2 H+ + 5,10-Methylenetetrahydrofolate + Nicotinamide adenine dinucleotide phosphate - reduced => 5-Methyltetrahydrofolate + Nicotinamide adenine dinucleotide phosphate in the cytosol. 5 10 methylenetetrahydrofolatereductase  NADPH (EC 1.5.1.20), encoded by WP_014397797.1.
- 7,8-Dihydrofolate + Nicotinamide adenine dinucleotide phosphate <=> Nicotinamide adenine dinucleotide phosphate - reduced + Folate in the cytosol. Dihydrofolate reductase, encoded by WP_014399277.1.
- Nicotinamide adenine dinucleotide phosphate - reduced + Folate => 7,8-Dihydrofolate + Nicotinamide adenine dinucleotide phosphate in the cytosol. Folate reductase (EC 1.5.1.3), encoded by WP_014399277.1.